A KEGG organism pathway
Organism: Staphylococcus lloydii (Prokaryotes > Bacteria > Bacilli > Staphylococcus)
The steps and any description are KEGG's general ones. This genome's genes are matched to them by orthology.

## Reaction sequence 1
1. Acetyl-CoA <=> Acetyl phosphate. Acetyl-CoA + Orthophosphate <=> CoA + Acetyl phosphate (R00230, EC 2.3.1.8). Catalysed by phosphate acetyltransferase: pta (ISP08_10770).
2. Acetyl phosphate <=> Acetate. ATP + Acetate <=> ADP + Acetyl phosphate (R00315, EC 2.7.2.1). Catalysed by acetate kinase: ISP08_05725.

## Further reactions
L-Glutamate => 2-Oxoglutarate. L-Glutamate + NAD+ + H2O <=> 2-Oxoglutarate + Ammonia + NADH + H+ (R00243, EC 1.4.1.2). Catalysed by glutamate dehydrogenase: ISP08_09130.
Taurine => 5-L-Glutamyl-taurine. (5-L-Glutamyl)-peptide + Taurine <=> Peptide + 5-L-Glutamyl-taurine (R01687, EC 2.3.2.2). Catalysed by gamma-glutamyltranspeptidase / glutathione hydrolase: ISP08_12215.
L-Alanine <=> Pyruvate. L-Alanine + NAD+ + H2O <=> Pyruvate + Ammonia + NADH + H+ (R00396, EC 1.4.1.1). Catalysed by alanine dehydrogenase: ald (ISP08_05735).

Name of this pathway: Taurine and hypotaurine metabolism - Staphylococcus lloydii
KEGG pathway sllo00430
Class: Metabolism > Metabolism of other amino acids

## Modules complete in this genome
Phosphate acetyltransferase-acetate kinase pathway, acetyl-CoA => acetate (M00579)
